# Polyamine metabolism > putrescine biosynthesis > plastidial/nuclear pathway

Organism: Oryza sativa ssp. indica
Source: MapMan bin assignment (PLAZA 5.0)

Polyamine metabolism > putrescine biosynthesis > plastidial/nuclear pathway > arginine decarboxylase (2):
OsR498G0611569000.01 OsR498G0407435300.01

Polyamine metabolism > putrescine biosynthesis > plastidial/nuclear pathway > agmatine iminohydrolase (1):
- OsR498G0408726700.01

Polyamine metabolism > putrescine biosynthesis > plastidial/nuclear pathway > N-carbamoylputrescine amidohydrolase (1):
OsR498G0204000100.01

Identifier: 8.1.1
Parent bin: Polyamine metabolism > putrescine biosynthesis
Child terms with annotated genes: Polyamine metabolism > putrescine biosynthesis > plastidial/nuclear pathway > arginine decarboxylase (2); Polyamine metabolism > putrescine biosynthesis > plastidial/nuclear pathway > agmatine iminohydrolase (1); Polyamine metabolism > putrescine biosynthesis > plastidial/nuclear pathway > N-carbamoylputrescine amidohydrolase (1)
